# Phenylalanine metabolism - Kocuria palustris
KEGG pathway kpl00360
Organism: Kocuria palustris (Prokaryotes > Bacteria > Actinomycetota > Kocuria)
Derived from the reference map by orthology, which does not show that the pathway is active here.
Class: Metabolism > Amino acid metabolism

## Reactions
- trans-Cinnamate => cis-3-(3-Carboxyethenyl)-3,5-cyclohexadiene-1,2-diol. trans-Cinnamate + Oxygen + NADH + H+ <=> cis-3-(3-Carboxyethenyl)-3,5-cyclohexadiene-1,2-diol + NAD+ (R06783, EC 1.14.12.19). Catalysed by 3-phenylpropionate/trans-cinnamate dioxygenase ferredoxin reductase component: KPaMU14_05385.
- 5-Carboxy-2-pentenoyl-CoA => (3S)-3-Hydroxyadipyl-CoA. 5-Carboxy-2-pentenoyl-CoA + H2O <=> (3S)-3-Hydroxyadipyl-CoA (R06942, EC 4.2.1.17). Catalysed by enoyl-CoA hydratase: KPaMU14_03155.
- Phenylpropanoate => cis-3-(Carboxy-ethyl)-3,5-cyclo-hexadiene-1,2-diol. Phenylpropanoate + Oxygen + NADH + H+ <=> cis-3-(Carboxy-ethyl)-3,5-cyclo-hexadiene-1,2-diol + NAD+ (R06782, EC 1.14.12.19). Catalysed by 3-phenylpropionate/trans-cinnamate dioxygenase ferredoxin reductase component: KPaMU14_05385.
- Phenylpyruvate <=> L-Phenylalanine. L-Phenylalanine + 2-Oxoglutarate <=> Phenylpyruvate + L-Glutamate (R00694, EC 2.6.1.1, 2.6.1.9). Catalysed by aspartate aminotransferase: KPaMU14_10050; histidinol-phosphate aminotransferase: KPaMU14_07965, KPaMU14_10995.
- D-Phenylalanine => Phenylpyruvate. D-Phenylalanine + H2O + Quinone <=> Phenylpyruvate + Ammonia + Hydroquinone (R01374, EC 1.4.5.1). Catalysed by D-amino-acid dehydrogenase: KPaMU14_12315.
- 2-Phenylacetamide => Phenylacetic acid. 2-Phenylacetamide + H2O <=> Phenylacetic acid + Ammonia (R02540, EC 3.5.1.4). Catalysed by amidase: KPaMU14_01435.
